Organism: Antrostomus carolinensis. Proteins placed by automatic annotation (unreviewed entries).

Sub-pathway: (N(omega)-L-arginino)succinate from L-aspartate and L-citrulline
Step 1 of 1: argininosuccinate synthase (EC 6.3.4.5). Genes: N321_06077 (A0A094KTG9)
  L-citrulline + L-aspartate + ATP = 2-(N(omega)-L-arginino)succinate + AMP + diphosphate + H(+) [RHEA:10932]

Pathway: urea cycle (nitrogen metabolism) in Antrostomus carolinensis.
